EMBL GEMs Tenacibaculum maritimum NBRC 15946 NCIMB 2154: Methylglyoxal Metabolism
Organism: Tenacibaculum maritimum NBRC 15946 NCIMB 2154
3 reactions and 2 genes.
The model file names no subsystems; reactions are grouped by the subsystem or pathway that their identifiers have in BiGG, VMH, KEGG or MetaCyc, so a group may be only a fragment of its pathway.

1. Hydroxyacylglutathione hydrolase, EC 3.1.2.6
   H2O + (R)-S-Lactoylglutathione => Reduced glutathione + H+ + D-Lactate  (cytosol)
   Genes: WP_024741523.1

2. Methylglyoxal synthase, EC 4.2.3.3
   Dihydroxyacetone phosphate => Methylglyoxal + Phosphate  (cytosol)
   Genes: WP_024741618.1 (can also be spontaneous)

3. L-Lactaldehyde:NADP+ 1-oxidoreductase, EC 1.2.1.49
   H+ + Methylglyoxal + NADPH => L-Lactaldehyde + NADP+  (cytosol)